Glyoxylate and dicarboxylate metabolism in Kyrpidia tusciae DSM 2912
Subsystem of EMBL GEMs Kyrpidia tusciae DSM 2912, a genome-scale metabolic model of Kyrpidia tusciae DSM 2912. It holds 3 reactions and 7 genes.
The model file names no subsystems; reactions are grouped by the subsystem or pathway that their identifiers have in BiGG, VMH, KEGG or MetaCyc, so a group may be only a fragment of its pathway.

reaction | equation | compartment | EC | gene rule | PMID
GLYCTO1: Glycolate oxidase | Glycolate + O2 → Glyoxylate + Hydrogen peroxide | cytosol | 1.1.3.15 | WP_013075971.1 or (WP_013076558.1 and WP_013076559.1 and WP_083780202.1) | -
GLXO1: Glyoxylate oxidase | Glyoxylate + H2O + NAD+ → 2 H+ + NADH + Oxalate | cytosol | - | WP_013074889.1 or WP_041303771.1 | -
GLYO1: Glycine oxidase | Glycine + H2O + O2 → Glyoxylate + Hydrogen peroxide + Ammonium | cytosol | 1.4.3.19, 1.4.3.3 | WP_013074558.1 | -

Genes: WP_013074889.1, WP_041303771.1, WP_013075971.1, WP_013076558.1, WP_013076559.1, WP_083780202.1, WP_013074558.1